MapMan bin: Nucleotide metabolism > pyrimidines > salvage pathway
Species: Digitaria exilis
Database: MapMan bin assignment (PLAZA 5.0)
Identifier: 6.2.2
Parent bin: Nucleotide metabolism > pyrimidines
Child terms with annotated genes: Nucleotide metabolism > pyrimidines > salvage pathway > uridine/cytidine kinase (UCK) (7); Nucleotide metabolism > pyrimidines > salvage pathway > uracil phosphoribosyltransferase (UPP) (3)

Nucleotide metabolism > pyrimidines > salvage pathway > uridine/cytidine kinase (UCK) (7):
Dexi2B01G0021050, DexiUA01G0017430, Dexi6A01G0019250, Dexi3A01G0036620, Dexi2A01G0022520, Dexi3B01G0038460, Dexi6B01G0018260

Nucleotide metabolism > pyrimidines > salvage pathway > uracil phosphoribosyltransferase (UPP) (3):
Dexi3A01G0022020 Dexi3B01G0022720 DexiUA01G0026060
